Carbohydrate-active enzymes of one genome, by CAZy family (locus or protein name [GenBank protein]).
Glycoside Hydrolases (GH) in 47 proteins; GlycosylTransferases (GT) in 60 proteins; Carbohydrate Esterases (CE) in 22 proteins; Carbohydrate-Binding Modules (CBM) in 4 proteins

GH2 (1): MSEDJ_43030 [BBY30207.1]
GH3 (2): MSEDJ_30990 [BBY29003.1]; MSEDJ_16150 [BBY27519.1]
GH4 (1): MSEDJ_06990 [BBY26603.1]
GH5 (2): MSEDJ_16790 [BBY27583.1]; MSEDJ_09100 [BBY26814.1]
GH6 (1): MSEDJ_09960 [BBY26900.1]
GH8 (1): MSEDJ_23160 [BBY28220.1]
GH13 (7): MSEDJ_31510 [BBY29055.1]; MSEDJ_38770 (TreY) [BBY29781.1]; MSEDJ_09610 [BBY26865.1]; MSEDJ_30200 (MalL) [BBY28924.1]; MSEDJ_42460 [BBY30150.1]; MSEDJ_49610 [BBY30865.1]; MSEDJ_51790 (GlgE) [BBY31083.1]
GH15 (2): MSEDJ_18030 [BBY27707.1]; MSEDJ_48390 [BBY30743.1]
GH16 (4): MSEDJ_24320 [BBY28336.1]; MSEDJ_17720 [BBY27676.1]; MSEDJ_27020 [BBY28606.1]; MSEDJ_20190 [BBY27923.1]
GH19 (1): MSEDJ_08400 [BBY26744.1]
GH38 (1): MSEDJ_23310 [BBY28235.1]
GH39 (2): MSEDJ_05700 [BBY26474.1]; MSEDJ_27200 [BBY28624.1]
GH57 (1): MSEDJ_32720 [BBY29176.1]
GH63 (1): MSEDJ_12680 [BBY27172.1]
GH65 (1): MSEDJ_08460 [BBY26750.1]
GH76 (1): MSEDJ_18320 [BBY27736.1]
GH77 (2): MSEDJ_41560 (Malq_2) [BBY30060.1]; MSEDJ_09220 (Malq_1) [BBY26826.1]
GH114 (1): MSEDJ_53880 [BBY31292.1]
GH130 (1): MSEDJ_22650 [BBY28169.1]
GH178 (1): MSEDJ_07250 [BBY26629.1]
GH183 (3): MSEDJ_17630 [BBY27667.1]; MSEDJ_01390 [BBY26043.1]; MSEDJ_04850 [BBY26389.1]
GHnc (6): MSEDJ_51900 [BBY31094.1]; MSEDJ_57140 [BBY31618.1]; MSEDJ_53390 [BBY31243.1]; MSEDJ_48950 [BBY30799.1]; MSEDJ_48960 [BBY30800.1]; MSEDJ_11190 [BBY27023.1]
GT1 (3): MSEDJ_38530 [BBY29757.1]; MSEDJ_35450 [BBY29449.1]; MSEDJ_55780 [BBY31482.1]
GT2 (19): MSEDJ_23150 (Ppm1_1) [BBY28219.1]; MSEDJ_20210 [BBY27925.1]; MSEDJ_29960 [BBY28900.1]; MSEDJ_06410 (Glft2) [BBY26545.1]; MSEDJ_20150 [BBY27919.1]; MSEDJ_20700 [BBY27974.1]; MSEDJ_23800 [BBY28284.1]; MSEDJ_24020 [BBY28306.1]; MSEDJ_03380 [BBY26242.1]; MSEDJ_18750 [BBY27779.1]; MSEDJ_20160 [BBY27920.1]; MSEDJ_23130 [BBY28217.1]; MSEDJ_27330 [BBY28637.1]; MSEDJ_06170 (Glft1) [BBY26521.1]; MSEDJ_20140 [BBY27918.1]; MSEDJ_55710 [BBY31475.1]; MSEDJ_45220 (Ppm1_2) [BBY30426.1]; MSEDJ_52500 [BBY31154.1]; MSEDJ_42920 [BBY30196.1]
GT4 (19): MSEDJ_22630 [BBY28167.1]; MSEDJ_36610 (PimA) [BBY29565.1]; MSEDJ_21330 (MgtA) [BBY28037.1]; MSEDJ_20090 (MshA) [BBY27913.1]; MSEDJ_22760 [BBY28180.1]; MSEDJ_05670 [BBY26471.1]; MSEDJ_16050 [BBY27509.1]; MSEDJ_20750 [BBY27979.1]; MSEDJ_27150 (Bme6) [BBY28619.1]; MSEDJ_05720 [BBY26476.1]; MSEDJ_32710 [BBY29175.1]; MSEDJ_05690 [BBY26473.1]; MSEDJ_07270 [BBY26631.1]; MSEDJ_30190 (fragment) [BBY28923.1]; MSEDJ_27160 [BBY28620.1]; MSEDJ_11900 [BBY27094.1]; MSEDJ_55670 [BBY31471.1]; MSEDJ_46530 (PimB) [BBY30557.1]; MSEDJ_53580 [BBY31262.1]
GT20 (1): MSEDJ_01520 (OtsA) [BBY26056.1]
GT28 (1): MSEDJ_46260 (MurG) [BBY30530.1]
GT35 (2): MSEDJ_51780 [BBY31082.1]; MSEDJ_47460 [BBY30650.1]
GT39 (1): MSEDJ_57460 [BBY31650.1]
GT51 (2): MSEDJ_03780 [BBY26282.1]; MSEDJ_12500 (Pona1) [BBY27154.1]
GT53 (4): MSEDJ_06280 [BBY26532.1]; MSEDJ_06290 [BBY26533.1]; MSEDJ_06300 [BBY26534.1]; MSEDJ_20640 [BBY27968.1]
GT81 (1): MSEDJ_53620 (GpgS) [BBY31266.1]
GT85 (1): MSEDJ_06270 (AftA) [BBY26531.1]
GT87 (2): MSEDJ_46460 [BBY30550.1]; MSEDJ_54290 (PimE) (fragment) [BBY31333.1]
GT89 (1): MSEDJ_06380 [BBY26542.1]
GT119 (2): MSEDJ_46270 (FtsW) [BBY30531.1]; MSEDJ_13130 [BBY27217.1]
GTnc (1): MSEDJ_57720 [BBY31676.1]
CE1 (6): MSEDJ_29510 (FbpB) [BBY28855.1]; MSEDJ_06370 [BBY26541.1]; MSEDJ_07740 [BBY26678.1]; MSEDJ_21360 (Fbpc_1) [BBY28040.1]; MSEDJ_42380 [BBY30142.1]; MSEDJ_52880 [BBY31192.1]
CE4 (2): MSEDJ_56430 [BBY31547.1]; MSEDJ_55090 [BBY31413.1]
CE5 (11): MSEDJ_08370 (Cut2_1) [BBY26741.1]; MSEDJ_09040 [BBY26808.1]; MSEDJ_24500 (Cut2_3) [BBY28354.1]; MSEDJ_30610 [BBY28965.1]; MSEDJ_24490 (Cut2_2) [BBY28353.1]; MSEDJ_08780 (Cut5) [BBY26782.1]; MSEDJ_24510 [BBY28355.1]; MSEDJ_55850 (Cut1) [BBY31489.1]; MSEDJ_58070 [BBY31711.1]; MSEDJ_49420 (Cut4) [BBY30846.1]; MSEDJ_44150 [BBY30319.1]
CE9 (1): MSEDJ_30110 (NagA) [BBY28915.1]
CE14 (2): MSEDJ_55230 (McA) [BBY31427.1]; MSEDJ_54210 (MshB) [BBY31325.1]
CBM48+GH13 (4): MSEDJ_07420 (Glgx_1) [BBY26646.1]; MSEDJ_38780 (Glgx_2) [BBY29782.1]; MSEDJ_38760 (TreZ) [BBY29780.1]; MSEDJ_51800 (GlgB) [BBY31084.1]

Together, these records describe Mycolicibacterium sediminis JCM 17899.